Galactose metabolism in Stappia stellulata DSM 5886
Subsystem of EMBL GEMs Stappia stellulata DSM 5886, a genome-scale metabolic model of Stappia stellulata DSM 5886. It holds 3 reactions.
The model file names no subsystems; reactions are grouped by the subsystem or pathway that their identifiers have in BiGG, VMH, KEGG or MetaCyc, so a group may be only a fragment of its pathway.

1. Galactose 1 phosphate uridylyltransferase, EC 2.7.7.64
   Alpha-D-Galactose 1-phosphate + H+ + UTP <-> Diphosphate + UDPgalactose  (cytosol)

2. Beta-glucuronidase (tryptophanyl)
   H2O + Tryptophanyl-beta-D-glucuronide -> D-Glucuronate + H+ + L-Tryptophan  (cytosol)

3. Glucuronosyltransferase (tryptophanyl)
   L-Tryptophan + UDP-D-glucuronate <-> UDP + Tryptophanyl-beta-D-glucuronide  (cytosol)